One subsystem of EMBL GEMs Corynebacterium sputi DSM 45148, a genome-scale metabolic model of Corynebacterium sputi DSM 45148: 54 reactions and 34 genes.
The model file names no subsystems; reactions are grouped by the subsystem or pathway that their identifiers have in BiGG, VMH, KEGG or MetaCyc, so a group may be only a fragment of its pathway.

1. N-acetylglucosamine-6-phosphate deacetylase, EC 3.5.1.25
   N-Acetyl-D-glucosamine 6-phosphate + H2O -> Acetate + D-Glucosamine 6-phosphate  (cytosol)
   Genes: WP_084141993.1

2. Glucosamine-6-phosphate deaminase, EC 3.5.99.6
   D-Glucosamine 6-phosphate + H2O -> D-Fructose 6-phosphate + Ammonium  (cytosol)
   Genes: WP_027020787.1

3. Mannose-6-phosphate isomerase, EC 5.3.1.8
   D-Mannose 6-phosphate <-> D-Fructose 6-phosphate  (cytosol)
   Genes: WP_027019376.1

4. Alcohol dehydrogenase (methanol), EC 1.1.1.244
   Methanol + Nicotinamide adenine dinucleotide <-> Formaldehyde + H+ + Nicotinamide adenine dinucleotide - reduced  (cytosol)
   Genes: WP_051259931.1

5. Alcohol dehydrogenase (glycerol), EC 1.1.1.72
   D-Glyceraldehyde + H+ + Nicotinamide adenine dinucleotide - reduced <-> Glycerol + Nicotinamide adenine dinucleotide  (cytosol)
   Genes: WP_027020012.1

6. Glycerol kinase, EC 2.7.1.30
   ATP + Glycerol -> ADP + Glycerol 3-phosphate + H+  (cytosol)
   Genes: WP_084141921.1

7. Aldehyde dehydrogenase (propanal, NADP)
   H2O + Nicotinamide adenine dinucleotide phosphate + Propanal -> 2 H+ + Nicotinamide adenine dinucleotide phosphate - reduced + Propionate (n-C3:0)  (cytosol)
   Genes: WP_027019014.1

8. Acetate-CoA ligase (ADP-forming), EC 6.2.1.13
   ATP + Coenzyme A + Propionate (n-C3:0) -> ADP + Phosphate + Propanoyl-CoA  (cytosol)

9. Propanoyl-CoA: succinate CoA-transferase, EC 2.8.3.1
   Propanoyl-CoA + Succinate -> Propionate (n-C3:0) + Succinyl-CoA  (cytosol)
   Genes: WP_027019534.1 or WP_027020812.1

10. Propionate kinase, EC 2.7.2.15
   ADP + Propanoyl phosphate <-> ATP + Propionate (n-C3:0)  (cytosol)
   Genes: WP_051260068.1

11. Methylmalonyl-CoA mutase, EC 5.4.99.2
   Succinyl-CoA -> (R)-Methylmalonyl-CoA  (cytosol)
   Genes: WP_034647985.1 or (WP_027020762.1 and WP_027020763.1)

12. Methylmalonyl-CoA epimerase, EC 5.1.99.1
   (R)-Methylmalonyl-CoA <-> (S)-Methylmalonyl-CoA  (cytosol)
   Genes: WP_027019503.1

13. Methylmalonyl-CoA decarboxylase, EC 4.1.1.9
   H+ + (S)-Methylmalonyl-CoA -> CO2 + Propanoyl-CoA  (cytosol)

14. Phosphate acetyltransferase, EC 2.3.1.8
   Phosphate + Propanoyl-CoA -> Coenzyme A + Propanoyl phosphate  (cytosol)
   Genes: WP_084142072.1

15. 3-oxoacid CoA-transferase (Succinyl-CoA: 3-methylbutanoate)
   Succinyl-CoA + 3-Methylbutanoic acid <-> Succinate + Isovaleryl-CoA  (cytosol)

16. 4-methyl-2-oxopentaoate dehydrogenase (ferredoxin)
   4-Methyl-2-oxopentanoate + Coenzyme A + Ferredoxin (oxidized form 4:2) <-> CO2 + H+ + Isovaleryl-CoA + Ferredoxin (reduced form 4:2)  (cytosol)

17. 3-methyl-2-oxopentanoate dehydrogenase (ferredoxin)
   (S)-3-Methyl-2-oxopentanoate + Coenzyme A + Ferredoxin (oxidized form 4:2) <-> CO2 + H+ + 2-Methylbutanoyl-CoA + Ferredoxin (reduced form 4:2)  (cytosol)

18. Allantoate amidohydrolase, EC 3.5.3.9
   Allantoate + 2 H+ + 2 H2O -> CO2 + 2 Ammonium + (-)-Ureidoglycolate  (cytosol)
   Genes: WP_051260241.1

19. Cytidine hydrolase, EC 3.2.2.8
   Cytidine + H2O -> Cytosine + D-Ribose  (cytosol)
   Genes: WP_051260157.1

20. Ribokinase, EC 2.7.1.15
   ATP + D-Ribose -> ADP + H+ + Alpha-D-Ribose 5-phosphate  (cytosol)
   Genes: WP_034647389.1

21. Deoxyribokinase, EC 2.7.1.15
   ATP + Deoxyribose -> 2-Deoxy-D-ribose 5-phosphate + ADP + H+  (cytosol)
   Genes: WP_034647389.1

22. Deoxyribose-phosphate aldolase, EC 4.1.2.4
   2-Deoxy-D-ribose 5-phosphate -> Acetaldehyde + Glyceraldehyde 3-phosphate  (cytosol)
   Genes: WP_051259945.1

23. Aldehyde dehydrogenase (acetaldehyde, NAD), EC 1.2.1.5
   Acetaldehyde + H2O + Nicotinamide adenine dinucleotide -> Acetate + 2 H+ + Nicotinamide adenine dinucleotide - reduced  (cytosol)
   Genes: WP_027019014.1

24. Aldehyde dehydrogenase (acetaldehyde, NADP), EC 1.2.1.5
   Acetaldehyde + H2O + Nicotinamide adenine dinucleotide phosphate -> Acetate + 2 H+ + Nicotinamide adenine dinucleotide phosphate - reduced  (cytosol)
   Genes: WP_027019014.1

25. Fructose-1-phosphate kinase, EC 2.7.1.56
   ATP + D-Fructose 1-phosphate -> ADP + D-Fructose 1,6-bisphosphate + H+  (cytosol)
   Genes: WP_027020045.1

26. Gluconokinase, EC 2.7.1.12
   ATP + D-Gluconate -> 6-Phospho-D-gluconate + ADP + H+  (cytosol)
   Genes: WP_034647831.1

27. Hydroxypyruvate isomerase, EC 5.3.1.22
   Hydroxypyruvate <-> 2-Hydroxy-3-oxopropanoate  (cytosol)
   Genes: WP_027019542.1

28. Tartronate semialdehyde reductase, EC 1.1.1.60
   2-Hydroxy-3-oxopropanoate + H+ + Nicotinamide adenine dinucleotide - reduced <-> (R)-Glycerate + Nicotinamide adenine dinucleotide  (cytosol)

29. Hydroxypyruvate reductase (NADH), EC 1.1.1.81
   H+ + Hydroxypyruvate + Nicotinamide adenine dinucleotide - reduced -> (R)-Glycerate + Nicotinamide adenine dinucleotide  (cytosol)
   Genes: WP_027019037.1 or WP_027019753.1

30. Hydroxypyruvate reductase (NADPH), EC 1.1.1.81
   H+ + Hydroxypyruvate + Nicotinamide adenine dinucleotide phosphate - reduced -> (R)-Glycerate + Nicotinamide adenine dinucleotide phosphate  (cytosol)
   Genes: WP_027019753.1

31. Lactaldehyde dehydrogenase, EC 1.2.1.22
   H2O + L-Lactaldehyde + Nicotinamide adenine dinucleotide -> 2 H+ + L-Lactate + Nicotinamide adenine dinucleotide - reduced  (cytosol)
   Genes: WP_027019014.1 or WP_027020012.1

32. Lacaldehyde reductase (S-propane-1,2-diol forming), EC 1.1.1.77
   H+ + L-Lactaldehyde + Nicotinamide adenine dinucleotide - reduced <-> (S)-Propane-1,2-diol + Nicotinamide adenine dinucleotide  (cytosol)

33. Maltodextrin phosphorylase (maltoheptaose), EC 2.4.1.1
   Maltoheptaose + Phosphate <-> D-Glucose 1-phosphate + Maltohexaose  (cytosol)

34. Maltodextrin phosphorylase (maltopentaose), EC 2.4.1.1
   Maltopentaose + Phosphate <-> D-Glucose 1-phosphate + Maltotetraose  (cytosol)

35. Maltodextrin phosphorylase (maltohexaose), EC 2.4.1.1
   Maltohexaose + Phosphate <-> D-Glucose 1-phosphate + Maltopentaose  (cytosol)

36. Phosphoglucomutase, EC 5.4.2.5
   D-Glucose 1-phosphate <-> D-Glucose 6-phosphate  (cytosol)
   Genes: WP_027019340.1

37. Alpha,alpha-trehalose-phosphate synthase (UDP-forming), EC 2.4.1.15
   D-Glucose 6-phosphate + UDPglucose -> H+ + Alpha,alpha'-Trehalose 6-phosphate + UDP  (cytosol)
   Genes: WP_027019651.1

38. Trehalose-phosphatase, EC 3.1.3.12
   H2O + Alpha,alpha'-Trehalose 6-phosphate -> Phosphate + Trehalose  (cytosol)
   Genes: WP_051260068.1

39. Alpha,alpha-trehalase, EC 3.2.1.28
   H2O + Trehalose -> 2 D-Glucose  (cytosol)

40. Xylose isomerase, EC 5.3.1.5
   D-Glucose <-> D-Fructose  (cytosol)

41. Maltodextrin glucosidase (maltotetraose)
   H2O + Maltotetraose -> D-Glucose + Maltotriose  (cytosol)

42. Maltodextrin glucosidase (maltotriose), EC 3.2.1.20
   H2O + Maltotriose -> D-Glucose + Maltose  (cytosol)

43. Oxalyl-CoA decarboxylase, EC 4.1.1.8
   H+ + Oxalyl-CoA -> CO2 + Formyl-CoA  (cytosol)

44. Phosphoglycolate phosphatase, EC 3.1.3.18
   2-Phosphoglycolate + H2O -> Glycolate + Phosphate  (cytosol)
   Genes: WP_027018999.1 or WP_027020011.1

45. Glycolate oxidase
   Glycolate + Ubiquinone-8 -> Glyoxylate + Ubiquinol-8  (cytosol)
   Genes: WP_034647675.1

46. Glycolate oxidase
   Glycolate + Menaquinone 8 -> Glyoxylate + Menaquinol 8  (cytosol)
   Genes: WP_034647675.1

47. Glycolate oxidase
   2-Demethylmenaquinone 8 + Glycolate -> 2-Demethylmenaquinol 8 + Glyoxylate  (cytosol)
   Genes: WP_034647675.1

48. Phosphomannomutase, EC 5.4.2.8
   D-Mannose 1-phosphate <-> D-Mannose 6-phosphate  (cytosol)
   Genes: WP_027019377.1 or WP_027019855.1

49. Mannose 6-phosphate phosphatase
   H2O + D-Mannose 6-phosphate -> D-Mannose + Phosphate  (cytosol)
   Genes: WP_027020566.1

50. Hexokinase (D-mannose:ATP), EC 2.7.1.7
   ATP + D-Mannose -> ADP + H+ + D-Mannose 6-phosphate  (cytosol)

51. UDPglucose 4-epimerase, EC 5.1.3.2
   UDPglucose <-> UDPgalactose  (cytosol)
   Genes: WP_027019249.1 or WP_027020725.1

52. Uridine hydrolase, EC 3.2.2.3
   H2O + Uridine -> D-Ribose + Uracil  (cytosol)
   Genes: WP_051260157.1

53. Xylose isomerase, EC 5.3.1.5
   D-Xylose <-> D-Xylulose  (cytosol)

54. Xylulokinase, EC 2.7.1.17
   ATP + D-Xylulose -> ADP + H+ + D-Xylulose 5-phosphate  (cytosol)

Genes: WP_084141993.1, WP_051259931.1, WP_027020012.1, WP_027019014.1, WP_051260241.1, WP_051260157.1, WP_034647389.1, WP_051259945.1, WP_027020045.1, WP_027020787.1, WP_034647675.1, WP_084141921.1, WP_034647831.1, WP_027019542.1, WP_027019037.1, WP_027019753.1, WP_027019376.1, WP_027019503.1, WP_034647985.1, WP_027020762.1, WP_027020763.1, WP_027020566.1, WP_027018999.1, WP_027020011.1, WP_027019340.1, WP_027019377.1, WP_027019855.1, WP_051260068.1, WP_027019534.1, WP_027020812.1, WP_084142072.1, WP_027019651.1, WP_027019249.1, WP_027020725.1

Subsystem: Alternate Carbon Metabolism